N(7)-methylguanine-tRNA biosynthesis in Sedimenticola thiotaurini

Class: tRNA modification. Proteins placed by automatic annotation (unreviewed entries).

Member: tRNA (guanine(46)-N(7))-methyltransferase (EC 2.1.1.33). Genes: trmB (AAY24_11650, A0A0F7JYZ0)
  guanosine(46) in tRNA + S-adenosyl-L-methionine = N(7)-methylguanosine(46) in tRNA + S-adenosyl-L-homocysteine [RHEA:42708]
